A KEGG organism pathway
Organism: Hymenobacter weizhouensis (Prokaryotes > Bacteria > Bacteroidota > Hymenobacter)
Derived from the reference map by orthology, which does not show that the pathway is active here.
Only part of this genome's gene assignments is listed here.

[Interactions and regulation (reference wiring, genes placed by orthology)]
Cobamide coenzyme activates scpA.
Cobamide coenzyme binds meaB.
meaB binds scpA.

[Genes]
scpA (OIS53_19885): methylmalonyl-CoA mutase [K01847; EC 5.4.99.2]
meaB (OIS53_19815): GTPase [K07588; EC 3.6.5.-]

Name of this pathway: Cobalamin transport and metabolism - Hymenobacter weizhouensis
KEGG pathway hyu04980
Class: Organismal Systems > Digestive system
